Pathway: Signaling pathways regulating pluripotency of stem cells - Sorex fumeus (smoky shrew)
KEGG pathway sfum04550
Organism: Sorex fumeus (smoky shrew) (Eukaryotes > Animals > Mammals > Eulipotyphla)
The steps and any description are KEGG's general ones. This genome's genes are matched to them by orthology.
Class: Cellular Processes > Cellular community - eukaryotes

Pluripotent stem cells (PSCs) are basic cells with an indefinite self-renewal capacity and the potential to generate all the cell types of the three germinal layers. The types of PSCs known to date include embryonic stem (ES) and induced pluripotent stem (iPS) cells. ES cells are derived from the inner cell mass (ICM) of blastocyst-stage embryos. iPS cells are generated by reprogramming somatic cells back to pluripotent state with defined reprogramming factors, Oct4, Sox2, Klf4 and c-Myc (also known as Yamanaka factors). PSCs including ES cells and iPS cells are categorized into two groups by their morphology, gene expression profile and external signal dependence. Conventional mouse-type ES/iPS cells are called 'naive state' cells. They are mainly maintained under the control of LIF and BMP signaling. On the other hand, human-type ES/iPS cells, which are in need of Activin and FGF signaling, are termed 'primed state'. However, these signaling pathways converge towards the activation of a core transcriptional network that is similar in both groups and involves OCt4, Nanog and Sox2. The three transcription factors and their downstream target genes coordinately promote self-renewal and pluripotency.

Interactions and regulation (reference wiring, genes placed by orthology):
LIF activates IL6ST.
IL6ST activates JAK1/JAK2/JAK3, GRB2 and PIK3CA group (PIK3CA, PIK3CD, PIK3CB, PIK3R1, PIK3R2, PIK3R3).
PIK3CA group indirectly activates AKT3/AKT1/AKT2.
GRB2 indirectly activates MAP2K1/MAP2K2.
MAP2K1/MAP2K2 activates MAPK1/MAPK3 by phosphorylation.
MAPK1/MAPK3 inhibits TBX3.
TBX3 induces expression of 130042532 [NANOG].
130042532 [NANOG] induces expression of POU5F1.
POU5F1 induces expression of SOX2.
SOX2 induces expression of 130042532 [NANOG].
JAK1/JAK2/JAK3 activates STAT3.
STAT3 induces expression of KLF4 and MYC.
KLF4 induces expression of SOX2.
INHBA group (INHBA, INHBB, INHBC, INHBE) activates ACVR1B group (ACVR1B, ACVR1C, ACVR2A, ACVR2B).
ACVR1B group activates SMAD2/SMAD3.
NODAL activates ACVR1B group.
BMP4 activates BMPR1A group (BMPR1A, BMPR1B, ACVR1, BMPR2).
BMPR1A group activates SMAD1/SMAD5/SMAD9.
BMPR1A group indirectly inhibits MAPK1/MAPK3 and MAPK12 group (MAPK12, MAPK11, MAPK14, MAPK13).
SMAD1/SMAD5/SMAD9 induces expression of DUSP9 and ID2 group (ID2, ID3, ID4, 130030437 [ID1]).
SMAD1/SMAD5/SMAD9 binds SMAD4.
DUSP9 inhibits MAPK1/MAPK3.
WNT1 group (WNT1, WNT2, WNT2B, WNT4, WNT5B, WNT5A, WNT6, WNT7B, WNT7A, WNT9A, WNT9B, WNT10A, WNT10B, WNT11, WNT16) activates FZD2 group (FZD2, FZD3, FZD4, FZD5, FZD8, FZD6, FZD7, FZD1, FZD9, FZD10).
FZD2 group activates DVL2/DVL3/DVL1.
DVL2/DVL3/DVL1 inhibits GSK3B.
GSK3B inhibits CTNNB1 by phosphorylation.
CTNNB1 inhibits TCF3.
TCF3 represses expression of ESRRB/130039252 [NR3B2].
The complex of APC2/APC + AXIN1/AXIN2 + CTNNB1 activates TCF7.
SMAD2/SMAD3 binds SMAD4.
FGF2 activates FGFR1 group (FGFR1, FGFR2, FGFR3, FGFR4).
FGFR1 group activates HRAS/KRAS/NRAS and PIK3CA group.
HRAS/KRAS/NRAS activates RAF1.
RAF1 activates MAP2K1/MAP2K2 by phosphorylation.
IGF1 activates IGF1R.
IGF1R activates PIK3CA group.
WNT1 group activates FZD2 group.
GSK3B inhibits MYC by phosphorylation.

Genes:
WNT2 (130027705): wingless-type MMTV integration site family, member 2 [K00182]
WNT2B (130046225): wingless-type MMTV integration site family, member 2 [K00182]
WNT4 (130031673): wingless-type MMTV integration site family, member 4 [K00408]
WNT5B (130027219): wingless-type MMTV integration site family, member 5 [K00444]
WNT5A (130037543): wingless-type MMTV integration site family, member 5 [K00444]
WNT6 (130021030): wingless-type MMTV integration site family, member 6 [K00445]
WNT7B (130016349): wingless-type MMTV integration site family, member 7 [K00572]
WNT7A (130037677): wingless-type MMTV integration site family, member 7 [K00572]
PIK3CA (130020125): (RefSeq) phosphatidylinositol 4,5-bisphosphate 3-kinase catalytic subunit alpha isoform [K00922; EC 2.7.1.153]
PIK3CD (130020360): (RefSeq) phosphatidylinositol 4,5-bisphosphate 3-kinase catalytic subunit delta isoform isoform X1 [K00922; EC 2.7.1.153]
PIK3CB (130030750): (RefSeq) phosphatidylinositol 4,5-bisphosphate 3-kinase catalytic subunit beta isoform [K00922; EC 2.7.1.153]
WNT9A (130021610): wingless-type MMTV integration site family, member 9 [K01064]
WNT9B (130035094): wingless-type MMTV integration site family, member 9 [K01064]
WNT10A (130021028): wingless-type MMTV integration site family, member 10 [K01357]
WNT10B (130029219): wingless-type MMTV integration site family, member 10 [K01357]
WNT11 (130025248): wingless-type MMTV integration site family, member 11 [K01384]
WNT16 (130027672): wingless-type MMTV integration site family, member 16 [K01558]
APC2 (130022044): adenomatosis polyposis coli protein [K02085]
APC (130046137): adenomatosis polyposis coli protein [K02085]
CTNNB1 (130037347): catenin beta 1 [K02105]
AXIN1 (130042912): axin 1 [K02157]
FZD2 (130035757): frizzled 2 [K02235]
FZD3 (130023429): frizzled 3 [K02329]
DVL2 (130024421): segment polarity protein dishevelled [K02353]
DVL3 (130030159): segment polarity protein dishevelled [K02353]
DVL1 (130036525): segment polarity protein dishevelled [K02353]
FZD4 (130036908): frizzled 4 [K02354]
FZD5 (130020919): frizzled 5/8 [K02375]
FZD8 (130043093): frizzled 5/8 [K02375]
FZD6 (130019401): frizzled 6 [K02376]
FZD7 (130021038): frizzled 1/7 [K02432]
FZD1 (130027530): frizzled 1/7 [K02432]
TCF7 (130032858): transcription factor 7 [K02620]
PIK3R1 (130021713): (RefSeq) phosphatidylinositol 3-kinase regulatory subunit alpha isoform X1 [K02649]
PIK3R2 (130028969): (RefSeq) phosphatidylinositol 3-kinase regulatory subunit beta [K02649]
PIK3R3 (130039072): (RefSeq) phosphatidylinositol 3-kinase regulatory subunit gamma [K02649]
HRAS (130039909): GTPase HRas isoform X1 [K02833]
FZD9 (130017558): frizzled 9/10 [K02842]
FZD10 (130024818): frizzled 9/10 [K02842]
GSK3B (130018567): (RefSeq) glycogen synthase kinase-3 beta isoform X1 [K03083; EC 2.7.11.26]
WNT1 (130029220): wingless-type MMTV integration site family, member 1 [K03209]
FGFR1 (130026085): (RefSeq) fibroblast growth factor receptor 1 isoform X1 [K04362; EC 2.7.10.1]
GRB2 (130045178): growth factor receptor-bound protein 2 [K04364]
RAF1 (130037521): RAF proto-oncogene serine/threonine-protein kinase isoform X1 [K04366; EC 2.7.11.1]
MAP2K1 (130035238): dual specificity mitogen-activated protein kinase kinase 1 isoform X1 [K04368; EC 2.7.12.2]
MAP2K2 (130028914): (RefSeq) dual specificity mitogen-activated protein kinase kinase 2 [K04369; EC 2.7.12.2]
MAPK1 (130029757): mitogen-activated protein kinase 1 [K04371; EC 2.7.11.24]
MAPK3 (130045948): mitogen-activated protein kinase 3 isoform X1 [K04371; EC 2.7.11.24]
MYC (130021243): Myc proto-oncogene protein [K04377]
AXIN2 (130035256): axin 2 [K04385]
MAPK12 (130016368): (RefSeq) mitogen-activated protein kinase 12 [K04441; EC 2.7.11.24]
MAPK11 (130016369): (RefSeq) mitogen-activated protein kinase 11 isoform X1 [K04441; EC 2.7.11.24]
MAPK14 (130040333): (RefSeq) mitogen-activated protein kinase 14 isoform X1 [K04441; EC 2.7.11.24]
MAPK13 (130040334): (RefSeq) mitogen-activated protein kinase 13 isoform X1 [K04441; EC 2.7.11.24]
JAK2 (130016227): (RefSeq) tyrosine-protein kinase JAK2 [K04447; EC 2.7.10.2]
AKT3 (130016552): (RefSeq) RAC-gamma serine\/threonine-protein kinase isoform X1 [K04456; EC 2.7.11.1]
AKT1 (130023234): (RefSeq) RAC-alpha serine\/threonine-protein kinase [K04456; EC 2.7.11.1]
AKT2 (130043398): (RefSeq) RAC-beta serine\/threonine-protein kinase [K04456; EC 2.7.11.1]
SMAD2 (130045341): mothers against decapentaplegic homolog 2 [K04500]
SMAD4 (130045257): mothers against decapentaplegic homolog 4 [K04501]
BMP4 (130041512): bone morphogenetic protein 4 [K04662]
NODAL (130022671): nodal [K04666]
INHBA (130022727): inhibin beta A chain [K04667]
130045509: left-right determination factor 1-like [K04668]
130045669: left-right determination factor 1-like [K04668]
ACVR2A (130026873): (RefSeq) activin receptor type-2A isoform X1 [K04670; EC 2.7.11.30]
BMPR2 (130021097): (RefSeq) bone morphogenetic protein receptor type-2 [K04671; EC 2.7.11.30]
BMPR1A (130038634): (RefSeq) bone morphogenetic protein receptor type-1A [K04673; EC 2.7.11.30]
ACVR1 (130019614): (RefSeq) activin receptor type-1 [K04675; EC 2.7.11.30]
SMAD1 (130028335): mothers against decapentaplegic homolog 1 [K04676]
130030437: DNA-binding protein inhibitor ID-1 [K04680]
STAT3 (130035353): signal transducer and activator of transcription 3 [K04692]
IL6ST (130021338): interleukin 6 signal transducer [K05060]
IGF1R (130033143): (RefSeq) insulin-like growth factor 1 receptor [K05087; EC 2.7.10.1]
FGFR2 (130029520): (RefSeq) fibroblast growth factor receptor 2 isoform X1 [K05093; EC 2.7.10.1]
FGFR3 (130030774): (RefSeq) fibroblast growth factor receptor 3 [K05094; EC 2.7.10.1]
FGFR4 (130022378): (RefSeq) fibroblast growth factor receptor 4 [K05095; EC 2.7.10.1]
LIF (130025743): leukemia inhibitory factor [K05419]
IGF1 (130026854): insulin-like growth factor 1 [K05459]
KRAS (130042439): GTPase KRas isoform X1 [K07827]
NRAS (130015763): GTPase NRas [K07828]
ONECUT1 (130024887): one cut domain, family member 1 (hepatocyte nuclear factor 6) [K08026]
PAX6 (130040579): paired box protein 6 [K08031]
130039252: estrogen-related receptor beta [K08553]
ESRRB (130041456): estrogen-related receptor beta [K08553]
TCF3 (130022053): transcription factor E2-alpha [K09063]
HAND1 (130021535): heart-and neural crest derivatives-expressed protein 1 [K09071]
NEUROG1 (130033140): neurogenin 1 [K09081]
REST (130020738): RE1-silencing transcription factor [K09222]
HOXD1 (130019776): homeobox protein HoxA/B/D1 [K09301]
HOXA1 (130027604): homeobox protein HoxA/B/D1 [K09301]
HOXB1 (130035142): homeobox protein HoxA/B/D1 [K09301]
OTX1 (130035391): homeobox protein OTX1 [K09326]
HESX1 (130037780): homeobox protein expressed in ES cells 1 [K09354]
POU5F1 (130035779): POU domain transcription factor, class 5 [K09367]
ISL1 (130021411): insulin gene enhancer protein ISL-1 [K09370]
ZFHX3 (130044265): zinc finger homeobox protein 3 [K09378]
130042532: homeobox protein Nanog [K10164]
TBX3 (130018291): T-box protein 3 [K10177]
RIF1 (130026865): telomere-associated protein RIF1 [K11138]
JAK1 (130031053): (RefSeq) tyrosine-protein kinase JAK1 [K11217; EC 2.7.10.2]
JAK3 (130028927): (RefSeq) tyrosine-protein kinase JAK3 [K11218; EC 2.7.10.2]
KAT6A (130026165): (RefSeq) histone acetyltransferase KAT6A isoform X1 [K11305; EC 2.3.1.48]
SETDB1 (130029016): (RefSeq) histone-lysine N-methyltransferase SETDB1 isoform X1 [K11421; EC 2.1.1.366]
BMI1 (130024078): polycomb group RING finger protein 4 [K11459]
PCGF6 (130029622): polycomb group RING finger protein 6 [K11470]
JARID2 (130040245): protein Jumonji [K11478]
PCGF3 (130030266): polycomb group RING finger protein 3 [K11488]
PCGF5 (130038587): polycomb group RING finger protein 5 [K11489]
ACVR1B (130029071): (RefSeq) activin receptor type-1B [K13567; EC 2.7.11.30]
ACVR1C (130019751): (RefSeq) activin receptor type-1C [K13568; EC 2.7.11.30]
BMPR1B (130015883): (RefSeq) bone morphogenetic protein receptor type-1B isoform X1 [K13578; EC 2.7.11.30]
ACVR2B (130037379): (RefSeq) activin receptor type-2B isoform X1 [K13596; EC 2.7.11.30]
SMARCAD1 (130015881): SWI/SNF-related matrix-associated actin-dependent regulator of chromatin subfamily A containing DEAD/H box 1 [K14439; EC 5.6.2.-]
MEIS1 (130033301): homeobox protein Meis1 [K15613]
SMAD5 (130032775): mothers against decapentaplegic homolog 5 [K16790]
SMAD9 (130019182): mothers against decapentaplegic homolog 9 [K16791]
SOX2 (130030062): transcription factor SOX2 (SOX group B) [K16796]
ID2 (130032123): DNA-binding protein inhibitor ID2 [K17693]
ID3 (130031820): DNA-binding protein inhibitor ID3 [K17694]
ID4 (130040412): DNA-binding protein inhibitor ID4 [K17695]
KLF4 (130026340): krueppel-like factor 4 [K17846]
MYF5 (130028854): myogenic factor 5 [K18484]
ZIC3 (130038397): zinc finger protein ZIC 3 [K18487]
DLX5 (130027433): homeobox protein DLX5 [K18489]
LHX5 (130016440): LIM homeobox protein 5 [K18493]
FGF2 (130042343): fibroblast growth factor 2 [K18497]
DUSP9 (130017919): (RefSeq) dual specificity protein phosphatase 9 isoform X1 [K18498; EC 3.1.3.16, 3.1.3.48]
SKIL (130020012): Ski-like protein [K18499]
INHBB (130018284): inhibin beta B chain [K22687]
INHBC (130026805): inhibin beta C chain [K22688]
INHBE (130026807): inhibin beta E chain [K22689]
SMAD3 (130035370): mothers against decapentaplegic homolog 3 [K23605]
